# Coenzyme metabolism > prenylquinone biosynthesis > plastoquinone biosynthesis

Organism: Zea mays
Source: MapMan bin assignment (MapMan store resource 537)

Coenzyme metabolism > prenylquinone biosynthesis > plastoquinone biosynthesis > homogentisate solanesyltransferase (HST) (1):
LOC100280305

Coenzyme metabolism > prenylquinone biosynthesis > plastoquinone biosynthesis > MSBQ-methyltransferase (APG1) (1):
- LOC100284931 (uncharacterized LOC100284931)

Coenzyme metabolism > prenylquinone biosynthesis > plastoquinone biosynthesis > accessory protein activities (1):
- LOC103652847 (Protein kinase superfamily protein)

Identifier: 7.8.4
Parent bin: Coenzyme metabolism > prenylquinone biosynthesis
Child terms with annotated genes: Coenzyme metabolism > prenylquinone biosynthesis > plastoquinone biosynthesis > homogentisate solanesyltransferase (HST) (1); Coenzyme metabolism > prenylquinone biosynthesis > plastoquinone biosynthesis > MSBQ-methyltransferase (APG1) (1); Coenzyme metabolism > prenylquinone biosynthesis > plastoquinone biosynthesis > accessory protein activities (1)
